MapMan bin: Photosynthesis > photophosphorylation > cytochrome b6/f complex > assembly > CCS cytochrome f/c6 maturation system (system II)
Species: Prasinoderma coloniale
Database: MapMan bin assignment (PLAZA 5.0)
Identifier: 1.1.2.9.2
Parent bin: Photosynthesis > photophosphorylation > cytochrome b6/f complex > assembly
Child terms with annotated genes: Photosynthesis > photophosphorylation > cytochrome b6/f complex > assembly > CCS cytochrome f/c6 maturation system (system II) > assembly factor (CcsA) (1); Photosynthesis > photophosphorylation > cytochrome b6/f complex > assembly > CCS cytochrome f/c6 maturation system (system II) > assembly factor (Ccs1/CcsB) (1); Photosynthesis > photophosphorylation > cytochrome b6/f complex > assembly > CCS cytochrome f/c6 maturation system (system II) > assembly factor (Ccs5/CcdA) (1)

Photosynthesis > photophosphorylation > cytochrome b6/f complex > assembly > CCS cytochrome f/c6 maturation system (system II) > assembly factor (CcsA) (1):
- PRCOL_00005002

Photosynthesis > photophosphorylation > cytochrome b6/f complex > assembly > CCS cytochrome f/c6 maturation system (system II) > assembly factor (Ccs1/CcsB) (1):
PRCOL_00003752

Photosynthesis > photophosphorylation > cytochrome b6/f complex > assembly > CCS cytochrome f/c6 maturation system (system II) > assembly factor (Ccs5/CcdA) (1):
- PRCOL_00006006
